Pathway: Glyoxylate and dicarboxylate metabolism - Lentilactobacillus laojiaonis
KEGG pathway llao00630
Organism: Lentilactobacillus laojiaonis (Prokaryotes > Bacteria > Bacilli > Lentilactobacillus)
Genes are placed on KEGG's reference pathway by orthology. The organism may not use every step.
Only part of this genome's gene assignments is listed here.
Class: Metabolism > Carbohydrate metabolism

Reactions:
* Acetyl-CoA => Acetoacetyl-CoA. 2 Acetyl-CoA <=> CoA + Acetoacetyl-CoA (R00238, EC 2.3.1.9). Catalysed by acetyl-CoA C-acetyltransferase: LHL71_00230.
* Glycine => L-Serine. 5,10-Methylenetetrahydrofolate + Glycine + H2O <=> Tetrahydrofolate + L-Serine (R00945, EC 2.1.2.1). Catalysed by glycine hydroxymethyltransferase: LHL71_04230.
* L-Glutamate => L-Glutamine. ATP + L-Glutamate + Ammonia <=> ADP + Orthophosphate + L-Glutamine (R00253, EC 6.3.1.2). Catalysed by glutamine synthetase: glnA (LHL71_02665).
